GDP-alpha-D-mannose biosynthesis in Pyrenophora teres f. teres 0-1

Class: Nucleotide-sugar biosynthesis. Proteins placed by automatic annotation (unreviewed entries).

Sub-pathway: alpha-D-mannose 1-phosphate from D-fructose 6-phosphate
Step 1 of 2: mannose-6-phosphate isomerase (EC 5.3.1.8). Genes: PTT_15766 (E3S0W9), PTT_17636 (E3S4U8)
  D-mannose 6-phosphate = D-fructose 6-phosphate [RHEA:12356]
Step 2 of 2: phosphomannomutase (EC 5.4.2.8). Genes: PTT_17079 (E3S3M0)
  alpha-D-mannose 1-phosphate = D-mannose 6-phosphate [RHEA:11140]

Sub-pathway: GDP-alpha-D-mannose from alpha-D-mannose 1-phosphate (GTP route)
Step 1 of 1: mannose-1-phosphate guanylyltransferase (EC 2.7.7.13). Genes: PTT_18576 (E3S710)
  alpha-D-mannose 1-phosphate + GTP + H(+) = GDP-alpha-D-mannose + diphosphate [RHEA:15229]
